# Oropetium_20150105_01084 targets

Organism: Oropetium thomaeum
Source: PlantRegMap
Method: promoter motif matches that lie in conserved elements or pass the FunTFBS conservation filter

Targets with a functional binding site (FunTFBS) (4):
Oropetium_20150105_01672, Oropetium_20150105_00273, Oropetium_20150105_27825, Oropetium_20150105_10818

Targets with a motif in a conserved element (7):
Oropetium_20150105_12518 Oropetium_20150105_05228 Oropetium_20150105_20826 Oropetium_20150105_08695 Oropetium_20150105_17632 Oropetium_20150105_16860 Oropetium_20150105_21940
